Organism: Bactrocera dorsalis. Proteins placed by automatic annotation (unreviewed entries).

Sub-pathway: CTP from UDP
Step 2 of 2: CTP synthase (glutamine hydrolyzing) (EC 6.3.4.2). Genes: LOC105223979 (A0A6I9UXG2)
  UTP + L-glutamine + ATP + H2O = CTP + L-glutamate + ADP + phosphate + 2 H(+) [RHEA:26426]

Pathway: CTP biosynthesis via de novo pathway (pyrimidine metabolism) in Bactrocera dorsalis.
